Pathway: Cobalamin transport and metabolism - Salinigranum rubrum
KEGG pathway srub04980
Organism: Salinigranum rubrum (Prokaryotes > Archaea > Methanobacteriota > Salinigranum)
Derived from the reference map by orthology, which does not show that the pathway is active here.
Class: Organismal Systems > Digestive system

[Interactions and regulation (reference wiring, genes placed by orthology)]
* C2R22_03855 [MMAB] activates Cob(II)alamin by binding.
* Cobamide coenzyme binds C2R22_05185 [MMAA].

[Genes]
* C2R22_03855: ATP:cob(I)alamin adenosyltransferase [K00798; EC 2.5.1.17]
* C2R22_05185: methylmalonyl Co-A mutase-associated GTPase MeaB [K07588; EC 3.6.5.-]
